One subsystem of EMBL GEMs Chitinophaga filiformis DSM 527, a genome-scale metabolic model of Chitinophaga filiformis DSM 527: 16 reactions and 11 genes.
The model file names no subsystems; reactions are grouped by the subsystem or pathway that their identifiers have in BiGG, VMH, KEGG or MetaCyc, so a group may be only a fragment of its pathway.

1. Lysine oxygenase, EC 1.13.12.2
   L-Lysine + O2 -> CO2 + H+ + H2O + 5-Aminopentanamide  (cytosol)
   Genes: WP_089829891.1

2. APENTAMAH, EC 3.5.1.30
   H2O + 5-Aminopentanamide -> 5-Aminopentanoate + Ammonia  (cytosol)
   Genes: WP_089834560.1

3. 5-aminopentanoate:2-oxoglutarate aminotransferase, EC 2.6.1.48
   2-Oxoglutarate + 5-Aminopentanoate <-> L-Glutamate + 5-Oxopentanoate  (cytosol)
   Genes: WP_089835550.1

4. 2 aminoadipate transaminase, EC 2.6.1.39
   L-Glutamate + 2 Oxoadipate <-> 2-Oxoglutarate + L 2 Aminoadipate  (cytosol)

5. D Lysine2 oxoglutarate aminotransferase
   2-Oxoglutarate + D-Lysine <-> D-Glutamate + 6-Amino-2-oxohexanoate  (cytosol)

6. PPD2CSPp spontaneous cyclization reaction
   6-Amino-2-oxohexanoate <-> H2O + Delta1-Piperideine-2-carboxylate  (cytosol)

7. L PipecolateNADP 2 oxidoreductase, EC 1.5.1.21
   H+ + NADPH + Delta1-Piperideine-2-carboxylate -> NADP+ + L-Pipecolate  (cytosol)

8. L Pipecolateoxygen 1 6 oxidoreductase, EC 1.5.3.7
   O2 + L-Pipecolate -> H+ + Hydrogen peroxide + 2,3,4,5-Tetrahydropyridine-2-carboxylate  (cytosol)

9. AAPSAS, EC 1.2.1.31, 1.4.1.18
   H+ + H2O + 2,3,4,5-Tetrahydropyridine-2-carboxylate <-> L 2 Aminoadipate 6 semialdehyde  (cytosol)

10. L-aminoadipate-semialdehyde dehydrogenase (NADH), EC 1.2.1.31
   H2O + NAD+ + L 2 Aminoadipate 6 semialdehyde -> 2 H+ + NADH + L 2 Aminoadipate  (cytosol)
   Genes: WP_089836231.1

11. Glutarate-semialdehyde:NAD+ oxidoreductase, EC 1.2.1.20
   H2O + NAD+ + 5-Oxopentanoate -> 2 H+ + NADH + Glutarate  (cytosol)
   Genes: WP_089832902.1 or WP_089836665.1 or WP_089838088.1

12. Glutaryl-CoA synthetase, EC 6.2.1.6
   ATP + CoA + Glutarate -> ADP + Phosphate + Glutaryl-CoA  (cytosol)
   Genes: WP_089834375.1

13. Glutaryl-CoA dehydrogenase (citosol), EC 1.3.99.7
   FAD + H+ + Glutaryl-CoA -> Crotonoyl-CoA + CO2 + FADH2  (cytosol)
   Genes: WP_089835060.1

14. Lysine racemase, EC 5.1.1.9
   L-Lysine <-> D-Lysine  (cytosol)

15. 2 Oxoadipatelipoamde 2 oxidoreductase decarboxylating and acceptor succinylating, EC 1.2.4.2
   H+ + 2 Oxoadipate + Lipoamide -> CO2 + S-Glutaryldihydrolipoamide  (cytosol)
   Genes: WP_089834714.1

16. Glutaryl CoAdihydrolipoamide S succinyltransferase, EC 2.3.1.61
   CoA + S-Glutaryldihydrolipoamide -> Dihydrolipoamide + Glutaryl-CoA  (cytosol)
   Genes: WP_089834713.1

Subsystem: Lysine metabolism